IMP biosynthesis via de novo pathway in Latilactobacillus fuchuensis

Class: Purine metabolism. Proteins placed by automatic annotation (unreviewed entries).

Sub-pathway: IMP from 5-formamido-1-(5-phospho-D-ribosyl)imidazole-4-carboxamide
Step 1 of 1: IMP cyclohydrolase (EC 3.5.4.10); phosphoribosylaminoimidazolecarboxamide formyltransferase (EC 2.1.2.3). Genes: purH (LFUMFP_200025, A0A2N9DUJ6)
  IMP + H2O = 5-formamido-1-(5-phospho-D-ribosyl)imidazole-4-carboxamide [RHEA:18445]
  (6R)-10-formyltetrahydrofolate + 5-amino-1-(5-phospho-beta-D-ribosyl)imidazole-4-carboxamide = 5-formamido-1-(5-phospho-D-ribosyl)imidazole-4-carboxamide + (6S)-5,6,7,8-tetrahydrofolate [RHEA:22192]

Sub-pathway: N(1)-(5-phospho-D-ribosyl)glycinamide from 5-phospho-alpha-D-ribose 1-diphosphate
Step 1 of 2: amidophosphoribosyltransferase (EC 2.4.2.14). Genes: purF (LFUMFP_200022, A0A2N9DUK7)
  5-phospho-beta-D-ribosylamine + L-glutamate + diphosphate = 5-phospho-alpha-D-ribose 1-diphosphate + L-glutamine + H2O [RHEA:14905]
Step 2 of 2: phosphoribosylamine--glycine ligase (EC 6.3.4.13). Genes: purD (LFUMFP_200026, A0A2N9DUM3)
  5-phospho-beta-D-ribosylamine + glycine + ATP = N(1)-(5-phospho-beta-D-ribosyl)glycinamide + ADP + phosphate + H(+) [RHEA:17453]

Sub-pathway: N(2)-formyl-N(1)-(5-phospho-D-ribosyl)glycinamide from N(1)-(5-phospho-D-ribosyl)glycinamide (10-formyl THF route)
Step 1 of 1: phosphoribosylglycinamide formyltransferase 1 (EC 2.1.2.2). Genes: purN (LFUMFP_200024, A0A2N9DUJ9)
  N(1)-(5-phospho-beta-D-ribosyl)glycinamide + (6R)-10-formyltetrahydrofolate = N(2)-formyl-N(1)-(5-phospho-beta-D-ribosyl)glycinamide + (6S)-5,6,7,8-tetrahydrofolate + H(+) [RHEA:15053]

Sub-pathway: 5-amino-1-(5-phospho-D-ribosyl)imidazole from N(2)-formyl-N(1)-(5-phospho-D-ribosyl)glycinamide
Step 1 of 2: phosphoribosylformylglycinamidine synthase (EC 6.3.5.3). Genes: purS (LFUMFP_200019, A0A2N9DUJ0), purL (LFUMFP_200021, A0A2N9DUK6)
  N(2)-formyl-N(1)-(5-phospho-beta-D-ribosyl)glycinamide + L-glutamine + ATP + H2O = 2-formamido-N(1)-(5-O-phospho-beta-D-ribosyl)acetamidine + L-glutamate + ADP + phosphate + H(+) [RHEA:17129]
Step 1 of 2: phosphoribosylformylglycinamidine synthase (EC 6.3.5.3); glutaminase (EC 3.5.1.2). Genes: purQ (LFUMFP_200020, A0A2N9DUI0)
  N(2)-formyl-N(1)-(5-phospho-beta-D-ribosyl)glycinamide + L-glutamine + ATP + H2O = 2-formamido-N(1)-(5-O-phospho-beta-D-ribosyl)acetamidine + L-glutamate + ADP + phosphate + H(+) [RHEA:17129]
  L-glutamine + H2O = L-glutamate + NH4(+) [RHEA:15889]
Step 2 of 2: phosphoribosylformylglycinamidine cyclo-ligase (EC 6.3.3.1). Genes: purM (LFUMFP_200023, A0A2N9DUJ4)
  2-formamido-N(1)-(5-O-phospho-beta-D-ribosyl)acetamidine + ATP = 5-amino-1-(5-phospho-beta-D-ribosyl)imidazole + ADP + phosphate + H(+) [RHEA:23032]

Sub-pathway: 5-amino-1-(5-phospho-D-ribosyl)imidazole-4-carboxylate from 5-amino-1-(5-phospho-D-ribosyl)imidazole (N5-CAIR route)
Step 1 of 2: 5-(carboxyamino)imidazole ribonucleotide synthase (EC 6.3.4.18). Genes: purK (LFUMFP_200016, A0A2N9DUL1)
  5-amino-1-(5-phospho-beta-D-ribosyl)imidazole + hydrogencarbonate + ATP = 5-carboxyamino-1-(5-phospho-D-ribosyl)imidazole + ADP + phosphate + 2 H(+) [RHEA:19317]
Step 2 of 2: 5-(carboxyamino)imidazole ribonucleotide mutase (EC 5.4.99.18). Genes: purE (LFUMFP_200015, A0A2N9DUI5)
  5-carboxyamino-1-(5-phospho-D-ribosyl)imidazole + H(+) = 5-amino-1-(5-phospho-D-ribosyl)imidazole-4-carboxylate [RHEA:13193]

Sub-pathway: 5-amino-1-(5-phospho-D-ribosyl)imidazole-4-carboxamide from 5-amino-1-(5-phospho-D-ribosyl)imidazole-4-carboxylate
Step 1 of 2: phosphoribosylaminoimidazolesuccinocarboxamide synthase (EC 6.3.2.6). Genes: purC (LFUMFP_200018, A0A2N9DUJ3)
  5-amino-1-(5-phospho-D-ribosyl)imidazole-4-carboxylate + L-aspartate + ATP = (2S)-2-[5-amino-1-(5-phospho-beta-D-ribosyl)imidazole-4-carboxamido]succinate + ADP + phosphate + 2 H(+) [RHEA:22628]
Step 2 of 2: adenylosuccinate lyase (EC 4.3.2.2). Genes: purB (LFUMFP_200017, A0A2N9DUI6), purB (LFUMFP_370006, A0A2N9DX68)
  (2S)-2-[5-amino-1-(5-phospho-beta-D-ribosyl)imidazole-4-carboxamido]succinate = 5-amino-1-(5-phospho-beta-D-ribosyl)imidazole-4-carboxamide + fumarate [RHEA:23920]
  N(6)-(1,2-dicarboxyethyl)-AMP = fumarate + AMP [RHEA:16853]
